# Protein biosynthesis > ribosome biogenesis > small ribosomal subunit (SSU) > SSU proteome > component RPSa

Organism: Medicago truncatula
Source: MapMan bin assignment (PLAZA 5.0)

Genes assigned to this bin (2):
- Medtr3g095810
- Medtr7g107400

Identifier: 17.1.3.1.1
Parent bin: Protein biosynthesis > ribosome biogenesis > small ribosomal subunit (SSU) > SSU proteome
